Tryptophan metabolism in Streptococcus sinensis
Subsystem of 176090.4 (emmamglass/ProbioticsAndWomensHealth), a genome-scale metabolic model of Streptococcus sinensis. It holds 4 reactions and 7 genes.
The model file names no subsystems; reactions are grouped by the subsystem or pathway that their identifiers have in BiGG, VMH, KEGG or MetaCyc, so a group may be only a fragment of its pathway.
The model names genes by KEGG entries, such as fbt:D770_25305. These are probably homologs, not this organism's own genes.

1. Indole Acetamide Hydrolase (rxn38702_c), EC 3.5.1.4
   Indole-3-acetamide + H2O => Indoleacetate + NH3  (cytosol)
   Genes: fbt:D770_25305 or vei:Veis_0353 or lagg:B0E33_10030

2. Acetyl-CoA:aralkylamine N-acetyltransferase (rxn02084_c), EC 2.3.1.87
   Serotonin + Acetyl-CoA => N-Acetylserotonin + CoA + H+  (cytosol)
   Genes: ssp:SSP2346 or sff:FOB90_08355

3. 2-Amino-3-carboxymuconate semialdehyde carboxy-lyase (rxn03003_c), EC 4.1.1.45
   2-Amino-3-carboxymuconate semialdehyde + H+ => 2-Aminomuconate semialdehyde + CO2  (cytosol)
   Genes: halg:HUG10_18735

4. 2-Aminomuconate Aminohydrolase (rxn02743_c), EC 3.5.99.5
   o-Aminomuconate + H2O => NH3 + 4-Oxalocrotonate  (cytosol)
   Genes: dye:EO087_08405

Genes: fbt:D770_25305, vei:Veis_0353, lagg:B0E33_10030, ssp:SSP2346, sff:FOB90_08355, halg:HUG10_18735, dye:EO087_08405